Organism: Durio zibethinus
Source: MapMan bin assignment (PLAZA 5.0)

Genes assigned to this bin (5):
Duzib177G0269 Duzib093G1214 Duzib177G0460 Duzib150G1308 Duzib106G1257

MapMan bin: Protein biosynthesis > organelle machinery > translation termination > peptide chain release factor (PrfB)
Identifier: 17.7.5.2
Parent bin: Protein biosynthesis > organelle machinery > translation termination
